Pathway: Aminobenzoate degradation - Streptomyces okerensis
KEGG pathway soke00627
Organism: Streptomyces okerensis (Prokaryotes > Bacteria > Actinomycetota > Streptomyces)
Projected from a reference pathway through KEGG orthologs, so not all of it need apply to this organism.
Only part of this genome's gene assignments is listed here.
Class: Metabolism > Xenobiotics biodegradation and metabolism

Reactions:
* Benzoyl phosphate => Benzoate. Benzoyl phosphate + H2O <=> Benzoate + Orthophosphate (R01421, EC 3.6.1.7). Catalysed by acylphosphatase: ACE1N8_25655.
